EMBL GEMs Neisseria weaveri NCTC13585: Lipopolysaccharide Biosynthesis / Recycling
Organism: Neisseria weaveri NCTC13585
41 reactions and 23 genes.
The model file names no subsystems; reactions are grouped by the subsystem or pathway that their identifiers have in BiGG, VMH, KEGG or MetaCyc, so a group may be only a fragment of its pathway.

1. 3-deoxy -D-manno-octulosonic -acid 8-phosphate synthase (KDOPS), EC 2.5.1.55
   D-Arabinose 5-phosphate + H2O + Phosphoenolpyruvate -> 3-Deoxy-D-manno-octulosonate 8-phosphate + Phosphate  (cytosol)
   Genes: WP_064130845.1

2. 3-deoxy-manno-octulosonate-8-phosphatase (KDOPP), EC 3.1.3.45
   H2O + 3-Deoxy-D-manno-octulosonate 8-phosphate -> 3-Deoxy-D-manno-2-octulosonate + Phosphate  (cytosol)
   Genes: WP_004285959.1

3. 3-deoxy-manno-octulosonate cytidylyltransferase (KDOCT2), EC 2.7.7.38
   CTP + 3-Deoxy-D-manno-2-octulosonate -> CMP-3-deoxy-D-manno-octulosonate + Diphosphate  (cytosol)
   Genes: WP_064130713.1

4. 3-deoxy-D-manno-octulosonic acid transferase (MOAT), EC 2.4.99.12
   CMP-3-deoxy-D-manno-octulosonate + 2,3,2'3'-Tetrakis(beta-hydroxymyristoyl)-D-glucosaminyl-1,6-beta-D-glucosamine 1,4'-bisphosphate -> CMP + H+ + KDO-lipid IV(A)  (cytosol)
   Genes: WP_064131041.1

5. 3-deoxy-D-manno-octulosonic acid transferase (MOAT2), EC 2.4.99.13
   CMP-3-deoxy-D-manno-octulosonate + KDO-lipid IV(A) -> CMP + H+ + KDO(2)-lipid IV(A)  (cytosol)
   Genes: WP_064131041.1

6. Endotoxin Synthesis (lauroyl transferase) (EDTXS1), EC 2.3.1.241
   Dodecanoyl-ACP (n-C12:0ACP) + KDO(2)-lipid IV(A) -> Acyl carrier protein + KDO(2)-lipid IV(A) with laurate  (cytosol)
   Genes: WP_004282591.1

7. UDP-N-acetylglucosamine acyltransferase (UAGAAT), EC 2.3.1.129
   (R)-3-Hydroxytetradecanoyl-[acyl-carrier protein] + UDP-N-acetyl-D-glucosamine <-> Acyl carrier protein + UDP-3-O-(3-hydroxytetradecanoyl)-N-acetylglucosamine  (cytosol)
   Genes: WP_004283147.1 or (WP_004283147.1 and WP_036494451.1)

8. UDP-3-O-acetylglucosamine deacetylase (UHGADA), EC 3.5.1.108
   H2O + UDP-3-O-(3-hydroxytetradecanoyl)-N-acetylglucosamine -> Acetate + UDP-3-O-(3-hydroxytetradecanoyl)-D-glucosamine  (cytosol)
   Genes: WP_004284485.1

9. UDP-3-O-(3-hydroxymyristoyl)glucosamine acyltransferase (U23GAAT), EC 2.3.1.191
   (R)-3-Hydroxytetradecanoyl-[acyl-carrier protein] + UDP-3-O-(3-hydroxytetradecanoyl)-D-glucosamine -> Acyl carrier protein + H+ + UDP-2,3-bis(3-hydroxytetradecanoyl)glucosamine  (cytosol)
   Genes: WP_004283149.1

10. Lipid A disaccaride synthase (LPADSS), EC 2.4.1.182
   2,3-Bis(3-hydroxytetradecanoyl)-beta-D-glucosaminyl 1-phosphate + UDP-2,3-bis(3-hydroxytetradecanoyl)glucosamine -> H+ + Lipid A Disaccharide + UDP  (cytosol)
   Genes: WP_004282641.1

11. Tetraacyldisaccharide 4'kinase (TDSK), EC 2.7.1.130
   ATP + Lipid A Disaccharide -> ADP + H+ + 2,3,2'3'-Tetrakis(beta-hydroxymyristoyl)-D-glucosaminyl-1,6-beta-D-glucosamine 1,4'-bisphosphate  (cytosol)
   Genes: WP_064130712.1

12. UDP-sugar hydrolase (USHD), EC 3.6.1.54
   H2O + UDP-2,3-bis(3-hydroxytetradecanoyl)glucosamine -> 2 H+ + 2,3-Bis(3-hydroxytetradecanoyl)-beta-D-glucosaminyl 1-phosphate + UMP  (cytosol)
   Genes: WP_064130702.1

13. Endotoxin Synthesis (myristoyl transferase) (EDTXS2), EC 2.3.1.243
   KDO(2)-lipid IV(A) with laurate + Myristoyl-ACP (n-C14:0ACP) -> Acyl carrier protein + KDO(2)-lipid (A)  (cytosol)

14. Heptosyltransferase I (LPS core synthesis) (HEPT1), EC 2.4
   ADP-L-glycero-D-manno-heptose + KDO(2)-lipid (A) -> ADP + H+ + Heptosyl-kdo2-lipidA  (cytosol)
   Genes: WP_004285633.1

15. Heptosyltransferase II (LPS core synthesis) (HEPT2), EC 2
   ADP-L-glycero-D-manno-heptose + Heptosyl-kdo2-lipidA -> ADP + H+ + Heptosyl-heptosyl-kdo2-lipidA  (cytosol)
   Genes: WP_064130637.1

16. LPS heptose kinase I (LPS core synthesis) (HEPK1)
   ATP + Heptosyl-heptosyl-kdo2-lipidA -> ADP + H+ + Phospho-heptosyl-heptosyl-kdo2-lipidA  (cytosol)

17. Heptosyltransferase III (LPS core synthesis) (HEPT3)
   ADP-L-glycero-D-manno-heptose + Phospho-heptosyl-heptosyl-kdo2-lipidA -> ADP + H+ + Heptosyl-phospho-heptosyl-heptosyl-kdo2-lipidA  (cytosol)

18. LPS heptose kinase II (LPS core synthesis) (HEPK2)
   ATP + Heptosyl-phospho-heptosyl-heptosyl-kdo2-lipidA -> ADP + H+ + Phospho-heptosyl-phospho-heptosyl-heptosyl-kdo2-lipidA  (cytosol)

19. 3-deoxy-D-manno-octulosonic acid transferase III (LPS core biosynthesis) (MOAT3C)
   CMP-3-deoxy-D-manno-octulosonate + Phospho-heptosyl-phospho-heptosyl-heptosyl-kdo2-lipidA -> CMP + H+ + Kdo-phospho-heptosyl-phospho-heptosyl-heptosyl-kdo2-lipidA  (cytosol)

20. Rhamnosyltransferase I (LPS core biosynthesis) (RHAT1)
   DTDP-L-rhamnose + Kdo-phospho-heptosyl-phospho-heptosyl-heptosyl-kdo2-lipidA -> DTDP + H+ + Inner core oligosaccharide lipid A (E coli)  (cytosol)

21. Glucosyltransferase I (LPS core synthesis) (GLCTR1)
   Inner core oligosaccharide lipid A (E coli) + UDPglucose -> Glucosyl-inner core oligosaccharide lipid A + H+ + UDP  (cytosol)

22. Galactosyltransferase I (LPS core synthesis) (GALT1)
   Glucosyl-inner core oligosaccharide lipid A + UDPglucose -> Galactosyl-glucosyl-inner core oligosaccharide lipid A + H+ + UDP  (cytosol)

23. Glucosyltransferase II (LPS core synthesis) (GLCTR2)
   Galactosyl-glucosyl-inner core oligosaccharide lipid A + UDPglucose -> Glucosyl-galactosyl-glucosyl-inner core oligosaccharide lipid A + H+ + UDP  (cytosol)
   Genes: WP_064130679.1

24. Glucosyltransferase III (LPS core synthesis) (GLCTR3)
   Glucosyl-galactosyl-glucosyl-inner core oligosaccharide lipid A + UDPglucose -> Glucosyl-glucosyl-galactosyl-glucosyl-inner core oligosaccharide lipid A + H+ + UDP  (cytosol)
   Genes: WP_064130679.1

25. Heptosyltransferase IV (LPS core synthesis) (HEPT4), EC 2.4.1.56
   ADP-L-glycero-D-manno-heptose + Glucosyl-glucosyl-galactosyl-glucosyl-inner core oligosaccharide lipid A -> ADP + Core oligosaccharide lipid A + H+  (cytosol)

26. Core oligosaccharide lipid A transport via ABC system (periplasm) (COLIPAabcpp)
   ATP [cytosol] + Core oligosaccharide lipid A [cytosol] + H2O [cytosol] -> ADP [cytosol] + H+ [cytosol] + Phosphate [cytosol] + Core oligosaccharide lipid A [periplasm]
   Genes: WP_064130355.1

27. Core oligosaccharide lipid A transport via vector (periplasm to extracellular) (COLIPAtex)
   Core oligosaccharide lipid A [periplasm] -> Core oligosaccharide lipid A [extracellular space]

28. Lipid A transport via ABC system (periplasm) (LIPAabcpp)
   ATP [cytosol] + H2O [cytosol] + KDO(2)-lipid (A) [cytosol] -> ADP [cytosol] + H+ [cytosol] + Phosphate [cytosol] + KDO(2)-lipid (A) [periplasm]
   Genes: WP_064130355.1 or WP_064130907.1

29. Lipid A transport via ABC system (periplasm to extracellular) (LIPAabctex)
   ATP [cytosol] + H2O [cytosol] + KDO(2)-lipid (A) [periplasm] -> ADP [cytosol] + H+ [cytosol] + Phosphate [cytosol] + KDO(2)-lipid (A) [extracellular space]

30. Phosphoethanolamine transferase (c-C16:1) (PETNT161pp)
   KDO(2)-lipid (A) + Phosphatidylethanolamine (dihexadec-9enoyl, n-C16:1) -> 1,2-Diacyl-sn-glycerol (dihexadec-9-enoyl, n-C16:1) + Phosphoethanolamine KDO(2)-lipid (A)  (periplasm)
   Genes: WP_064130915.1

31. Phosphoethanolamine lipid A transport via vector (periplasm to extracellular) (ENLIPAtex)
   Phosphoethanolamine KDO(2)-lipid (A) [periplasm] -> Phosphoethanolamine KDO(2)-lipid (A) [extracellular space]

32. Phosphoethanolamine transferase (c-C16:1) (PETNT181pp)
   KDO(2)-lipid (A) + Phosphatidylethanolamine (dioctadec-11-enoyl, n-C18:1) -> 1,2-Diacyl-sn-glycerol (dioctadec-11-enoyl, n-C18:1) + Phosphoethanolamine KDO(2)-lipid (A)  (periplasm)
   Genes: WP_064130915.1

33. Endotoxin Synthesis (palmitoleoyl ACP) (EDTXS3)
   Cis-hexadec-9-enoyl-[acyl-carrier protein] (n-C16:1) + KDO(2)-lipid IV(A) -> Acyl carrier protein + KDO(2)-lipid IV(A) with palmitoleoyl  (cytosol)
   Genes: WP_004282591.1

34. Endotoxin Synthesis (myristoyl transferase) (EDTXS4)
   KDO(2)-lipid IV(A) with palmitoleoyl + Myristoyl-ACP (n-C14:0ACP) -> Acyl carrier protein + Cold adapted KDO(2)-lipid (A)  (cytosol)

35. Lipid (cold) A transport via ABC system (periplasm) (LIPACabcpp)
   ATP [cytosol] + H2O [cytosol] + Cold adapted KDO(2)-lipid (A) [cytosol] -> ADP [cytosol] + H+ [cytosol] + Phosphate [cytosol] + Cold adapted KDO(2)-lipid (A) [periplasm]
   Genes: WP_064130355.1

36. Cold lipid A transport via vector (periplasm to extracellular) (CLIPAtex)
   Cold adapted KDO(2)-lipid (A) [periplasm] -> Cold adapted KDO(2)-lipid (A) [extracellular space]

37. Sedoheptulose 7-phosphate isomerase (S7PI), EC 5.3.1.28
   Sedoheptulose 7-phosphate -> D-Glycero-D-manno-heptose 7-phosphate  (cytosol)
   Genes: WP_004283317.1 or WP_004283966.1

38. D-glycero-D-manno-heptose 7-phosphate kinase (GMHEPK)
   ATP + D-Glycero-D-manno-heptose 7-phosphate -> ADP + D-Glycero-D-manno-heptose 1,7-bisphosphate + H+  (cytosol)
   Genes: WP_004283307.1 or WP_064130968.1

39. D-glycero-D-manno-heptose 1,7-bisphosphate phosphatase (GMHEPPA)
   D-Glycero-D-manno-heptose 1,7-bisphosphate + H2O -> D-Glycero-D-manno-heptose 1-phosphate + Phosphate  (cytosol)

40. D-glycero-D-manno-hepose 1-phosphate adenyltransferase (GMHEPAT), EC 2.7.7.70
   ATP + D-Glycero-D-manno-heptose 1-phosphate + H+ -> ADP-D-glycero-D-manno-heptose + Diphosphate  (cytosol)
   Genes: WP_004283307.1 or WP_064130968.1

41. ADP-D-glycero-D-manno-heptose epimerase (AGMHE), EC 5.1.3.20
   ADP-D-glycero-D-manno-heptose -> ADP-L-glycero-D-manno-heptose  (cytosol)
   Genes: WP_004283308.1